# Pantothenate and CoA biosynthesis - Pogoniulus pusillus (red-fronted tinkerbird)
KEGG pathway ppus00770
Organism: Pogoniulus pusillus (red-fronted tinkerbird) (Eukaryotes > Animals > Birds > other Telluraves)
Derived from the reference map by orthology, which does not show that the pathway is active here.
Only part of this genome's gene assignments is listed here.
Class: Metabolism > Metabolism of cofactors and vitamins

Pyrimidine degradation, uracil => beta-alanine, thymine => 3-aminoisobutanoate (module M00046, complete in this genome)
1) Uracil <=> 5,6-Dihydrouracil. 5,6-Dihydrouracil + NADP+ <=> Uracil + NADPH + H+ (R00978, EC 1.3.1.2). Catalysed by dihydropyrimidine dehydrogenase (NADP+): DPYD (135177409).
2) 5,6-Dihydrouracil => 3-Ureidopropionate. 5,6-Dihydrouracil + H2O <=> 3-Ureidopropionate (R02269, EC 3.5.2.2). Catalysed by dihydropyrimidinase: DPYS (135181177).
3) 3-Ureidopropionate => beta-Alanine. 3-Ureidopropionate + H2O <=> beta-Alanine + CO2 + Ammonia (R00905, EC 3.5.1.6). Catalysed by beta-ureidopropionase: UPB1 (135188848).
4) New starting compound: Thymine => (R)-5,6-Dihydrothymine. (R)-5,6-Dihydrothymine + NADP+ <=> Thymine + NADPH + H+ (R01415, EC 1.3.1.2). Catalysed by dihydropyrimidine dehydrogenase (NADP+): DPYD.
5) (R)-5,6-Dihydrothymine => (R)-3-Ureidoisobutyrate. (R)-5,6-Dihydrothymine + H2O <=> (R)-3-Ureidoisobutyrate (R03055, EC 3.5.2.2). Catalysed by dihydropyrimidinase: DPYS.
6) (R)-3-Ureidoisobutyrate => (R)-3-Amino-2-methylpropanoate. (R)-3-Ureidoisobutyrate + H2O <=> (R)-3-Amino-2-methylpropanoate + CO2 + Ammonia (R04666, EC 3.5.1.6). Catalysed by beta-ureidopropionase: UPB1.

Further reactions
(R)-4'-Phosphopantothenoyl-L-cysteine => Pantetheine 4'-phosphate. (R)-4'-Phosphopantothenoyl-L-cysteine <=> Pantetheine 4'-phosphate + CO2 (R03269, EC 4.1.1.36). Catalysed by phosphopantothenoylcysteine decarboxylase: PPCDC (135182692).
Pantetheine 4'-phosphate <=> Dephospho-CoA. ATP + Pantetheine 4'-phosphate <=> Diphosphate + Dephospho-CoA (R03035, EC 2.7.7.3). Catalysed by phosphopantetheine adenylyltransferase / dephospho-CoA kinase: COASY (135191745).
L-Valine <=> 3-Methyl-2-oxobutanoic acid. L-Valine + 2-Oxoglutarate <=> 3-Methyl-2-oxobutanoic acid + L-Glutamate (R01214, EC 2.6.1.42). Catalysed by branched-chain amino acid aminotransferase: BCAT1 (135182134).
Pantothenate => D-4'-Phosphopantothenate. ATP + Pantothenate <=> ADP + D-4'-Phosphopantothenate (R03018, EC 2.7.1.33). Catalysed by type II pantothenate kinase: PANK1 (135176097), PANK2 (135179625), PANK3 (135185140).
Dephospho-CoA => CoA. ATP + Dephospho-CoA <=> ADP + CoA (R00130, EC 2.7.1.24). Catalysed by phosphopantetheine adenylyltransferase / dephospho-CoA kinase: COASY.
3-Aminopropanal => beta-Alanine. 3-Aminopropanal + NAD+ + H2O <=> beta-Alanine + NADH + H+ (R00904, EC 1.2.1.3). Catalysed by aldehyde dehydrogenase (NAD+): 135187309, ALDH3A2 (135187387), ALDH2 (135188933).
Pantetheine 4'-phosphate <=> Dephospho-CoA. Dephospho-CoA + H2O <=> Pantetheine 4'-phosphate + AMP (R03036, EC 3.6.1.9). Catalysed by ectonucleotide pyrophosphatase/phosphodiesterase family member 1/3: ENPP1 (135189529), ENPP3 (135189584).
CoA + Apo-[acyl-carrier protein] => Acyl-carrier protein + Adenosine 3',5'-bisphosphate. CoA + Apo-[acyl-carrier protein] <=> Adenosine 3',5'-bisphosphate + Acyl-carrier protein (R01625, EC 2.7.8.-). Catalysed by 4'-phosphopantetheinyl transferase: AASDHPPT (135189958).
Pantetheine => Pantetheine 4'-phosphate. ATP + Pantetheine <=> ADP + Pantetheine 4'-phosphate (R02971, EC 2.7.1.33). Catalysed by type II pantothenate kinase: PANK1, PANK2, PANK3.
N-((R)-Pantothenoyl)-L-cysteine => (R)-4'-Phosphopantothenoyl-L-cysteine. ATP + N-((R)-Pantothenoyl)-L-cysteine <=> ADP + (R)-4'-Phosphopantothenoyl-L-cysteine (R04391, EC 2.7.1.33). Catalysed by type II pantothenate kinase: PANK1, PANK2, PANK3.

Modules complete in this genome
Pyrimidine degradation, uracil => beta-alanine, thymine => 3-aminoisobutanoate (M00046)
